AGORA2 Streptococcus pasteurianus ATCC 43144: Nucleotide salvage pathway
Organism: Streptococcus pasteurianus ATCC 43144
4 reactions and 4 genes.

1. Adenine Phosphoribosyltransferase (ADPT), EC 2.4.2.7, 2.4.2.8
   Adenine + 5-Phospho-alpha-D-ribose 1-diphosphate -> AMP + Diphosphate  (cytosol)
   Genes: SGPB_RS03695

2. Guanine Phosphoribosyltransferase (GUAPRT), EC 2.4.2.22, 2.4.2.7, 2.4.2.8
   Guanine + 5-Phospho-alpha-D-ribose 1-diphosphate -> GMP + Diphosphate  (cytosol)
   Genes: SGPB_RS00075

3. Hypoxanthine Phosphoribosyltransferase (Hypoxanthine) (HXPRT), EC 2.4.2.8
   Hypoxanthine + 5-Phospho-alpha-D-ribose 1-diphosphate -> IMP + Diphosphate  (cytosol)
   Genes: SGPB_RS00075

4. uracil phosphoribosyltransferase (UPPRT), EC 2.4.2.9
   5-Phospho-alpha-D-ribose 1-diphosphate + uracil -> Diphosphate + UMP  (cytosol)
   Genes: SGPB_RS06510 and (SGPB_RS08060 or SGPB_RS06510)

Genes: SGPB_RS03695, SGPB_RS00075, SGPB_RS06510, SGPB_RS08060